One subsystem of AGORA2 Enterococcus gilvus ATCC BAA 350, a genome-scale metabolic model of Enterococcus gilvus ATCC BAA 350, version 2.01: 11 reactions and 12 genes.

1. adenylsuccinate lyase, EC 4.3.2.2
   N6-(1,2-Dicarboxyethyl)-AMP <=> AMP + Fumarate  (cytosol)
   Genes: UKC_RS12025
   Rhea 16856; KEGG R01083; MetaNetX MNXR95493

2. adenylosuccinate lyase, EC 4.3.2.2
   (S)-2-[5-Amino-1-(5-phospho-D-ribosyl)imidazole-4-carboxamido]succinate <=> 5-Amino-1-(5-Phospho-D-ribosyl)imidazole-4-carboxamide + Fumarate  (cytosol)
   Genes: UKC_RS12025
   MetaNetX MNXR95494

3. Phosphoribosylaminoimidazolecarboxamide Formyltransferase, EC 2.1.2.3
   10-Formyltetrahydrofolate + 5-Amino-1-(5-Phospho-D-ribosyl)imidazole-4-carboxamide <=> 5-Formamido-1-(5-phospho-D-ribosyl)imidazole-4-carboxamide + 5,6,7,8-Tetrahydrofolate  (cytosol)
   Genes: UKC_RS12070 and UKC_RS12070
   Rhea 22195; KEGG R04560; MetaNetX MNXR95639

4. IMP Cyclohydrolase, EC 2.1.2.3, 3.5.4.10
   H2O + IMP <=> 5-Formamido-1-(5-phospho-D-ribosyl)imidazole-4-carboxamide  (cytosol)
   Genes: UKC_RS12070 and UKC_RS12070
   Rhea 18448; KEGG R01127; MetaNetX MNXR100783

5. Glutamine Phosphoribosyldiphosphate Amidotransferase, EC 2.4.2.14
   L-glutamine + H2O + 5-Phospho-alpha-D-ribose 1-diphosphate => L-glutamate + Diphosphate + 5-Phospho-beta-D-ribosylamine  (cytosol)
   Genes: UKC_RS12055
   Rhea 14908; KEGG R01072; MetaNetX MNXR100287

6. phosphoribosylglycinamide synthetase, EC 6.3.4.13
   ATP + Glycine + 5-Phospho-beta-D-ribosylamine => ADP + N1-(5-Phospho-D-ribosyl)glycinamide + H+ + phosphate  (cytosol)
   Genes: UKC_RS12075
   MetaNetX MNXR69784

7. phosphoribosylglycinamide formyltransferase, irreversible, EC 2.1.2.2
   10-Formyltetrahydrofolate + N1-(5-Phospho-D-ribosyl)glycinamide => N2-Formyl-N1-(5-phospho-D-ribosyl)glycinamide + H+ + 5,6,7,8-Tetrahydrofolate  (cytosol)
   Genes: UKC_RS12065
   MetaNetX MNXR2551

8. Phosphoribosylformylglycinamidine Synthase, EC 6.3.5.3
   ATP + N2-Formyl-N1-(5-phospho-D-ribosyl)glycinamide + L-glutamine + H2O => ADP + 2-(Formamido)-N1-(5-phospho-D-ribosyl)acetamidine + L-glutamate + H+ + phosphate  (cytosol)
   Genes: UKC_RS12050 and UKC_RS12045 and UKC_RS12040
   MetaNetX MNXR103165

9. phosphoribosylaminoimidazole synthase, EC 6.3.3.1
   ATP + 2-(Formamido)-N1-(5-phospho-D-ribosyl)acetamidine => ADP + 5-amino-1-(5-phospho-D-ribosyl)imidazole + 2 H+ + phosphate  (cytosol)
   Genes: UKC_RS12060
   MetaNetX MNXR103157

10. Phosphoribosylaminoimidazole carboxylase, EC 4.1.1.21
   5-amino-1-(5-phospho-D-ribosyl)imidazole + ATP + Bicarbonate => 5-amino-1-(5-phospho-D-ribosyl)imidazole-4-carboxylate + ADP + H+ + phosphate  (cytosol)
   Genes: UKC_RS12015 and UKC_RS12020
   MetaNetX MNXR79878

11. phosphoribosylaminoimidazolesuccinocarboxamide synthase, EC 6.3.2.6
   5-amino-1-(5-phospho-D-ribosyl)imidazole-4-carboxylate + L-aspartate + ATP => (S)-2-[5-Amino-1-(5-phospho-D-ribosyl)imidazole-4-carboxamido]succinate + ADP + H+ + phosphate  (cytosol)
   Genes: UKC_RS12035
   MetaNetX MNXR103158

Genes: UKC_RS12025, UKC_RS12070, UKC_RS12015, UKC_RS12020, UKC_RS12065, UKC_RS12055, UKC_RS12075, UKC_RS12060, UKC_RS12035, UKC_RS12050, UKC_RS12045, UKC_RS12040

Subsystem: Purine synthesis